Thiamine diphosphate biosynthesis in Faecalibacterium prausnitzii

Class: Cofactor biosynthesis. Proteins placed by automatic annotation (unreviewed entries).

Sub-pathway: 4-methyl-5-(2-phosphoethyl)-thiazole from 5-(2-hydroxyethyl)-4-methylthiazole
Step 1 of 1: hydroxyethylthiazole kinase (EC 2.7.1.50). Genes: thiM (FPPS064S07_01266, A0A564UC08)
  5-(2-hydroxyethyl)-4-methylthiazole + ATP = 4-methyl-5-(2-phosphooxyethyl)-thiazole + ADP + H(+) [RHEA:24212]

Sub-pathway: thiamine phosphate from 4-amino-2-methyl-5-diphosphomethylpyrimidine and 4-methyl-5-(2-phosphoethyl)-thiazole
Step 1 of 1: thiamine phosphate synthase (EC 2.5.1.3). Genes: thiE (FPPS064S07_01265, A0A3E2U7C6)
  2-(2-carboxy-4-methylthiazol-5-yl)ethyl phosphate + 4-amino-2-methyl-5-(diphosphooxymethyl)pyrimidine + 2 H(+) = thiamine phosphate + CO2 + diphosphate [RHEA:47848]
  4-methyl-5-(2-phosphooxyethyl)-thiazole + 4-amino-2-methyl-5-(diphosphooxymethyl)pyrimidine + H(+) = thiamine phosphate + diphosphate [RHEA:22328]
  2-[(2R,5Z)-2-carboxy-4-methylthiazol-5(2H)-ylidene]ethyl phosphate + 4-amino-2-methyl-5-(diphosphooxymethyl)pyrimidine + 2 H(+) = thiamine phosphate + CO2 + diphosphate [RHEA:47844]

Not placed at a step:
Member: tRNA uracil 4-sulfurtransferase (EC 2.8.1.4). Genes: thiI (FPPS064S07_01662, A0A564UMY2)
  [ThiI sulfur-carrier protein]-S-sulfanyl-L-cysteine + a uridine in tRNA + 2 reduced [2Fe-2S]-[ferredoxin] + ATP + H(+) = [ThiI sulfur-carrier protein]-L-cysteine + a 4-thiouridine in tRNA + 2 oxidized [2Fe-2S]-[ferredoxin] + AMP + diphosphate [RHEA:24176]
  [ThiS sulfur-carrier protein]-C-terminal Gly-Gly-AMP + S-sulfanyl-L-cysteinyl-[cysteine desulfurase] + AH2 = [ThiS sulfur-carrier protein]-C-terminal-Gly-aminoethanethioate + L-cysteinyl-[cysteine desulfurase] + A + AMP + 2 H(+) [RHEA:43340]
Member: phosphomethylpyrimidine synthase (EC 4.1.99.17). Genes: thiC (FPPS064S07_01263, A0A564UCC6)
  5-amino-1-(5-phospho-beta-D-ribosyl)imidazole + S-adenosyl-L-methionine = 4-amino-2-methyl-5-(phosphooxymethyl)pyrimidine + CO + 5'-deoxyadenosine + formate + L-methionine + 3 H(+) [RHEA:24840]
